A KEGG organism pathway
Organism: Rodentibacter caecimuris (Prokaryotes > Bacteria > other Gammaproteobacteria > Rodentibacter)
Genes are placed on KEGG's reference pathway by orthology. The organism may not use every step.

## Reaction sequence 1
1) L-Serine => O-Acetyl-L-serine. L-Serine + Acetyl-CoA <=> O-Acetyl-L-serine + CoA (R00586, EC 2.3.1.30). Catalysed by serine O-acetyltransferase: cysE (FEE42_08550).
2) O-Acetyl-L-serine + Hydrogen sulfide => L-Cysteine. O-Acetyl-L-serine + Hydrogen sulfide <=> L-Cysteine + Acetate (R00897, EC 2.5.1.47). Catalysed by cysteine synthase: cysK (FEE42_06465).

## Further reactions
* 3'-Phosphoadenylyl sulfate => Adenylyl sulfate. 3'-Phosphoadenylyl sulfate + H2O <=> Adenylyl sulfate + Orthophosphate (R00508, EC 3.1.3.7). Catalysed by 3'(2'), 5'-bisphosphate nucleotidase: cysQ (FEE42_07115).
* O-Succinyl-L-homoserine + Hydrogen sulfide => Succinate + L-Homocysteine. O-Succinyl-L-homoserine + Hydrogen sulfide <=> L-Homocysteine + Succinate (R01288, EC 2.5.1.48). Catalysed by cystathionine gamma-synthase: FEE42_12065.
* Thiosulfate => Sulfite. Thiosulfate + Cyanide ion <=> Sulfite + Thiocyanate (R01931, EC 2.8.1.1). Catalysed by thiosulfate sulfurtransferase: glpE (FEE42_07965).
* L-Homoserine => O-Succinyl-L-homoserine. Succinyl-CoA + L-Homoserine <=> CoA + O-Succinyl-L-homoserine (R01777, EC 2.3.1.46). Catalysed by homoserine O-acetyltransferase/O-succinyltransferase: FEE42_00480.

## Compounds on the reference map, across all species
Acetate; Succinate; 3'-Phosphoadenylyl sulfate; Adenosine 3',5'-bisphosphate; Sulfate; L-Serine; L-Methionine; Acetaldehyde; Sulfur; Sulfite; L-Cysteine; L-Homocysteine; Propanoate; Adenylyl sulfate; Taurine; L-Homoserine; Hydrogen sulfide; Thiosulfate; Methanethiol; Acrylic acid; Dimethyl sulfide; Propenoyl-CoA; O-Acetyl-L-serine; 3-Hydroxypropanoate; O-Succinyl-L-homoserine; 4-Methylthio-2-oxobutanoic acid; Trithionate; Tetrathionate; S-Methyl-L-methionine; 2-(Methylthio)ethanesulfonate; S,S-Dimethyl-beta-propiothetin; 3-(Methylthio)propanoate; Dimethyl sulfone; Dimethyl sulfoxide; Methanesulfonic acid; Alkanesulfonate; S-Sulfanylglutathione; Polysulfide; 3-(Methylthio)propanoyl-CoA; 3-(Methylthio)acryloyl-CoA; (2R)-2-Hydroxy-4-(methylsulfanyl)butanoate; (2R)-4-(Dimethylsulfaniumyl)-2-hydroxybutanoate; Protein-trisulfide; 3-Aminopropyl(dimethyl)sulfanium; 3-Dimethylsulfoniopropionaldehyde

This pathway is Sulfur metabolism - Rodentibacter caecimuris.
KEGG pathway rhey00920
Class: Metabolism > Energy metabolism

Sulfur is an essential element for life and the metabolism of organic sulfur compounds plays an important role in the global sulfur cycle. Sulfur occurs in various oxidation states ranging from +6 in sulfate to -2 in sulfide (H2S). Sulfate reduction can occur in both an energy consuming assimilatory pathway and an energy producing dissimilatory pathway. The assimilatory pathway, which is found in a wide range of organisms, produces reduced sulfur compounds for the biosynthesis of S-containing amino acids and does not lead to direct excretion of sulfide. In the dissimilatory pathway, which is restricted to obligatory anaerobic bacterial and archaeal lineages, sulfate (or sulfur) is the terminal electron acceptor of the respiratory chain producing large quantities of inorganic sulfide. Both pathways start from the activation of sulfate by reaction with ATP to form adenylyl sulfate (APS). In the assimilatory pathway APS is converted to 3'-phosphoadenylyl sulfate (PAPS) and then reduced to sulfite, and sulfite is further reduced to sulfide by the assimilatory sulfite reductase. In the dissimilatory pathway APS is directly reduced to sulfite, and sulfite is further reduced to sulfide by the dissimilatory sulfite reductase. The capacity for oxidation of sulfur is quite widespread among bacteria and archaea, comprising phototrophs and chemolithoautotrophs. The SOX (sulfur-oxidation) system is a well-known sulfur oxidation pathway and is found in both photosynthetic and non-photosynthetic sulfur-oxidizing bacteria. Green sulfur bacteria and purple sulfur bacteria carry out anoxygenic photosynthesis with reduced sulfur compounds such as sulfide and elemental sulfur, as well as thiosulfate (in some species with the SOX system), as the electron donor for photoautotrophic growth. In some chemolithoautotrophic sulfur oxidizers (such as Thiobacillus denitrificans), it has been suggested that dissimilatory sulfur reduction enzymes operate in the reverse direction, forming a sulfur oxidation pathway from sulfite to APS and then to sulfate.

## Modules complete in this genome
* Cysteine biosynthesis, serine => cysteine (M00021)

## Related pathways
* Glycine, serine and threonine metabolism; Cysteine and methionine metabolism; Propanoate metabolism; Methane metabolism; Other carbon fixation pathways
